Lysine degradation in unclassified Lachnoclostridium (metagenomic species pangenome msp_1437)
Subsystem of Gut microbiome atlas model msp_1437, a genome-scale metabolic model of unclassified Lachnoclostridium (metagenomic species pangenome msp_1437). It holds 3 reactions.
The model file names no subsystems; reactions are grouped by the subsystem or pathway that their identifiers have in BiGG, VMH, KEGG or MetaCyc, so a group may be only a fragment of its pathway.

reaction | equation | compartment | EC | gene rule | PMID
rxn00322: L-Lysine carboxy-lyase | L-Lysine + H+ -> CO2 + Cadaverine | cytosol | 4.1.1.18 | - | -
rxn02350: 4-Trimethylammoniobutanal:NAD+ 1-oxidoreductase | H2O + NAD + 4-Trimethylammoniobutanal -> NADH + 2 H+ + gamma-butyrobetaine | cytosol | 1.2.1.3, 1.2.1.47 | - | -
rxn02351: 5,10-Methylenetetrahydrofolate:glycine hydroxymethyltransferase | Glycine + 4-Trimethylammoniobutanal <-> 3-Hydroxy-N6,N6,N6-trimethyl-L-lysine | cytosol | 2.1.2.1, 4.1.2.- | - | -